L-serine biosynthesis in Paenibacillus protaetiae

Class: Amino-acid biosynthesis. Proteins placed by automatic annotation (unreviewed entries).

Sub-pathway: L-serine from 3-phospho-D-glycerate
Step 1 of 3: phosphoglycerate dehydrogenase (EC 1.1.1.95); 2-oxoglutarate reductase (EC 1.1.1.399). Genes: ET464_07065 (A0A4P6EVJ4)
  (2R)-3-phosphoglycerate + NAD(+) = 3-phosphooxypyruvate + NADH + H(+) [RHEA:12641]
  (R)-2-hydroxyglutarate + NAD(+) = 2-oxoglutarate + NADH + H(+) [RHEA:49612]
Step 2 of 3: phosphoserine transaminase (EC 2.6.1.52). Genes: serC (ET464_00080, A0A4P6EPZ4)
  O-phospho-L-serine + 2-oxoglutarate = 3-phosphooxypyruvate + L-glutamate [RHEA:14329]
  4-(phosphooxy)-L-threonine + 2-oxoglutarate = (R)-3-hydroxy-2-oxo-4-phosphooxybutanoate + L-glutamate [RHEA:16573]
